Ligases: forming carbon-sulfur bonds (EC 6.2) in the metabolic network seed_Seed122586_1 of Neisseria meningitidis serogroup B (strain ATCC BAA-335 / MC58)

- FACOAL140(ISO) (rxn05247): CoA + ATP + fa1 => diphosphate + AMP + fa1coa [cytoplasm]. Genes: peg.1230 or peg.1496. EC 6.2.1.3
- FACOAL150(anteiso) (rxn05248): CoA + ATP + fa4 => diphosphate + AMP + fa4coa [cytoplasm]. Genes: peg.1230 or peg.1496. EC 6.2.1.3
- FACOAL150(ISO) (rxn05249): CoA + ATP + fa3 => diphosphate + AMP + fa3coa [cytoplasm]. Genes: peg.1230 or peg.1496. EC 6.2.1.3
- FACOAL160(ISO) (rxn05250): CoA + ATP + fa6 => diphosphate + AMP + fa6coa [cytoplasm]. Genes: peg.1230 or peg.1496. EC 6.2.1.3
- FACOAL170(anteiso) (rxn05251): CoA + ATP + fa12 => diphosphate + AMP + fa12coa [cytoplasm]. Genes: peg.1230 or peg.1496. EC 6.2.1.3
- FACOAL170(ISO) (rxn05252): CoA + ATP + fa11 => diphosphate + AMP + fa11coa [cytoplasm]. Genes: peg.1230 or peg.1496. EC 6.2.1.3
- acyl-coenzyme A ligase (rxn09449): CoA + ATP + octadecanoate => octadecanoyl-CoA + diphosphate + AMP [cytoplasm]. Genes: peg.1230 or peg.1496. EC 6.2.1.3
- O-Succinylbenzoate:CoA ligase (AMP-forming) (rxn02831): 2-succinylbenzoate + CoA + ATP => diphosphate + AMP + 2-succinylbenzoyl-CoA [cytoplasm]. EC 6.2.1.26
- Succinate:CoA ligase (ADP-forming) (rxn00285): succinyl-CoA + ADP + phosphate <=> CoA + ATP + succinate [cytoplasm]. Genes: peg.931 and peg.932. EC 6.2.1.5
- acyl-coenzyme A ligase (rxn05736): CoA + ATP + tetradecanoate => tetradecanoyl-CoA + diphosphate + AMP [cytoplasm]. Genes: peg.1230 or peg.1496. EC 6.2.1.3
- Palmitate:CoA ligase (AMP-forming) (rxn00947): hexadecanoate + CoA + ATP => hexadecanoyl-CoA + diphosphate + AMP [cytoplasm]. Genes: peg.1230 or peg.1496. EC 6.2.1.3
